Solute transport > carrier-mediated transport > DMT superfamily > NST-TPT group > nucleotide sugar transporter (ROCK)
Durio zibethinus, MapMan bin assignment (PLAZA 5.0)

Identifier: 24.2.1.1.9
Parent bin: Solute transport > carrier-mediated transport > DMT superfamily > NST-TPT group

Genes assigned to this bin (2):
- Duzib264G0353
- Duzib147G0987
